DNA replication in Streptomyces aquilus

Class: Genetic information processing. Proteins placed by automatic annotation (unreviewed entries).

Member: ribonucleoside-diphosphate reductase (EC 1.17.4.1). Genes: EJC51_32160 (A0A3Q9C2S9), EJC51_32165 (A0A3S9I7H9)
  a 2'-deoxyribonucleoside 5'-diphosphate + [thioredoxin]-disulfide + H2O = a ribonucleoside 5'-diphosphate + [thioredoxin]-dithiol [RHEA:23252]
